# Purine metabolism - Lactobacillus panisapium
KEGG pathway lpai00230
Organism: Lactobacillus panisapium (Prokaryotes > Bacteria > Bacilli > Lactobacillus)
Projected from a reference pathway through KEGG orthologs, so not all of it need apply to this organism.
Class: Metabolism > Nucleotide metabolism

Guanine ribonucleotide biosynthesis, IMP => GDP,GTP (module M00050, partly present):
1) IMP => Xanthosine 5'-phosphate. IMP + NAD+ + H2O <=> Xanthosine 5'-phosphate + NADH + H+ (R01130, EC 1.1.1.205). Catalysed by IMP dehydrogenase: GYM71_03955.
2) Xanthosine 5'-phosphate => GMP. ATP + Xanthosine 5'-phosphate + Ammonia <=> AMP + Diphosphate + GMP (R01230, EC 6.3.5.2). Catalysed by GMP synthase (glutamine-hydrolysing): guaA (GYM71_08245). Alternatively: ATP + Xanthosine 5'-phosphate + L-Glutamine + H2O <=> AMP + Diphosphate + GMP + L-Glutamate (R01231, EC 6.3.5.2). Catalysed by GMP synthase (glutamine-hydrolysing): guaA.
3) GMP <=> GDP. ATP + GMP <=> ADP + GDP (R00332, EC 2.7.4.8). Catalysed by guanylate kinase: gmk (GYM71_06140), GYM71_08870.
4) GDP <=> GTP. Reaction R00330. No gene is listed for this step.

Adenine ribonucleotide biosynthesis, IMP => ADP,ATP (module M00049, partly present):
1) IMP => N6-(1,2-Dicarboxyethyl)-AMP. GTP + IMP + L-Aspartate <=> GDP + Orthophosphate + N6-(1,2-Dicarboxyethyl)-AMP (R01135, EC 6.3.4.4). Catalysed by adenylosuccinate synthase: GYM71_09780.
2) N6-(1,2-Dicarboxyethyl)-AMP => AMP. N6-(1,2-Dicarboxyethyl)-AMP <=> Fumarate + AMP (R01083, EC 4.3.2.2). Catalysed by adenylosuccinate lyase: purB (GYM71_09775).
3) AMP <=> ADP. ATP + AMP <=> 2 ADP (R00127, EC 2.7.4.3). Catalysed by adenylate kinase: GYM71_07815.
4) ADP <=> ATP. Reaction R00331. No gene is listed for this step.

Further reactions:
  1-(5'-Phosphoribosyl)-5-amino-4-(N-succinocarboxamide)-imidazole <=> 1-(5'-Phosphoribosyl)-5-amino-4-imidazolecarboxamide. 1-(5'-Phosphoribosyl)-5-amino-4-(N-succinocarboxamide)-imidazole <=> Fumarate + 1-(5'-Phosphoribosyl)-5-amino-4-imidazolecarboxamide (R04559, EC 4.3.2.2). Catalysed by adenylosuccinate lyase: purB.
  D-Ribose 5-phosphate => 5-Phospho-alpha-D-ribose 1-diphosphate. ATP + D-Ribose 5-phosphate <=> AMP + 5-Phospho-alpha-D-ribose 1-diphosphate (R01049, EC 2.7.6.1). Catalysed by ribose-phosphate pyrophosphokinase: prs (GYM71_01045), GYM71_08600.
  1-(5'-Phosphoribosyl)-5-amino-4-imidazolecarboxamide <=> 5-Amino-4-imidazolecarboxyamide. 1-(5'-Phosphoribosyl)-5-amino-4-imidazolecarboxamide + Diphosphate <=> 5-Amino-4-imidazolecarboxyamide + 5-Phospho-alpha-D-ribose 1-diphosphate (R04378, EC 2.4.2.7). Catalysed by adenine phosphoribosyltransferase: GYM71_05665.
  Adenine => Hypoxanthine. Adenine + H2O <=> Hypoxanthine + Ammonia (R01244, EC 3.5.4.2). Catalysed by adenine deaminase: add (GYM71_03960).
  Hypoxanthine => IMP. IMP + Diphosphate <=> Hypoxanthine + 5-Phospho-alpha-D-ribose 1-diphosphate (R01132, EC 2.4.2.8). Catalysed by hypoxanthine phosphoribosyltransferase: hpt (GYM71_02705).
  dAMP <=> dADP. ATP + dAMP <=> ADP + dADP (R01547, EC 2.7.4.3). Catalysed by adenylate kinase: GYM71_07815.
  AMP <=> Adenine. AMP + Diphosphate <=> Adenine + 5-Phospho-alpha-D-ribose 1-diphosphate (R00190, EC 2.4.2.7). Catalysed by adenine phosphoribosyltransferase: GYM71_05665.
  Xanthine => Xanthosine 5'-phosphate. Xanthosine 5'-phosphate + Diphosphate <=> Xanthine + 5-Phospho-alpha-D-ribose 1-diphosphate (R02142, EC 2.4.2.22, 2.4.2.8). Catalysed by hypoxanthine phosphoribosyltransferase: hpt; xanthine phosphoribosyltransferase: GYM71_08250.
  Carbamoyl phosphate => HCO3- + Ammonia. ATP + Ammonia + HCO3- <=> ADP + Carbamoyl phosphate + H2O (R00150, EC 2.7.2.2). Catalysed by carbamate kinase: arcC (GYM71_00955), arcC (GYM71_08480).
  P1,P4-Bis(5'-adenosyl)tetraphosphate => ADP. P1,P4-Bis(5'-adenosyl)tetraphosphate + H2O <=> 2 ADP (R00125, EC 3.6.1.41). Catalysed by bis(5'-nucleosyl)-tetraphosphatase (symmetrical): GYM71_06730.
  ATP => dATP. dATP + Thioredoxin disulfide + H2O <=> ATP + Thioredoxin (R02014, EC 1.17.4.2). Catalysed by ribonucleoside-triphosphate reductase (thioredoxin): nrdJ (GYM71_00475).
  GMP => IMP. IMP + Ammonia + NADP+ <=> GMP + NADPH + H+ (R01134, EC 1.7.1.7). Catalysed by GMP reductase: GYM71_09785.
  Guanine => GMP. GMP + Diphosphate <=> Guanine + 5-Phospho-alpha-D-ribose 1-diphosphate (R01229, EC 2.4.2.22, 2.4.2.8). Catalysed by hypoxanthine phosphoribosyltransferase: hpt; xanthine phosphoribosyltransferase: GYM71_08250.
  dGTP => dGMP. dGTP + H2O <=> dGMP + Diphosphate (R01855, EC 3.6.1.-). Catalysed by XTP/dITP diphosphohydrolase: GYM71_02435.
  Deoxyguanosine <=> dGMP. ATP + Deoxyguanosine <=> ADP + dGMP (R01967, EC 2.7.1.113). Catalysed by deoxyguanosine kinase: GYM71_10200.
  dGMP <=> dGDP. ATP + dGMP <=> ADP + dGDP (R02090, EC 2.7.4.8). Catalysed by guanylate kinase: gmk, GYM71_08870.
  N6-Succino-2-amino-2'-deoxyadenylate => dZMP. N6-Succino-2-amino-2'-deoxyadenylate <=> dZMP + Fumarate (R12851, EC 4.3.2.2). Catalysed by adenylosuccinate lyase: purB.
  dZMP => dZDP. dZMP + ATP <=> dZDP + ADP (R12852, EC 2.7.4.8). Catalysed by guanylate kinase: gmk, GYM71_08870.
  GTP => Guanosine 3'-diphosphate 5'-triphosphate. ATP + GTP <=> AMP + Guanosine 3'-diphosphate 5'-triphosphate (R00429, EC 2.7.6.5). Catalysed by GTP diphosphokinase / guanosine-3',5'-bis(diphosphate) 3'-diphosphatase: GYM71_05305; GTP pyrophosphokinase: GYM71_03570.
  Guanosine 3',5'-bis(diphosphate) <=> GDP. Guanosine 3',5'-bis(diphosphate) + H2O <=> GDP + Diphosphate (R00336, EC 3.1.7.2). Catalysed by GTP diphosphokinase / guanosine-3',5'-bis(diphosphate) 3'-diphosphatase: GYM71_05305.
  GTP => dGTP. dGTP + Thioredoxin disulfide + H2O <=> GTP + Thioredoxin (R02020, EC 1.17.4.2). Catalysed by ribonucleoside-triphosphate reductase (thioredoxin): nrdJ.
  ITP => IMP. ITP + H2O <=> IMP + Diphosphate (R00720, EC 3.6.1.66). Catalysed by XTP/dITP diphosphohydrolase: GYM71_02435.
  ADP-ribose => D-Ribose 5-phosphate. ADP-ribose + H2O <=> AMP + D-Ribose 5-phosphate (R01054, EC 3.6.1.13, 3.6.1.-). Catalysed by ADP-ribose diphosphatase: GYM71_04555.
  alpha-D-Ribose 1-phosphate <=> D-Ribose 5-phosphate (R01057, EC 5.4.2.2, 5.4.2.7). Catalysed by phosphoglucomutase: GYM71_03740; phosphopentomutase: GYM71_00645.
  XTP => Xanthosine 5'-phosphate. XTP + H2O <=> Xanthosine 5'-phosphate + Diphosphate (R02720, EC 3.6.1.66). Catalysed by XTP/dITP diphosphohydrolase: GYM71_02435.
  dITP => 2'-Deoxyinosine 5'-phosphate. dITP + H2O <=> 2'-Deoxyinosine 5'-phosphate + Diphosphate (R03531, EC 3.6.1.66). Catalysed by XTP/dITP diphosphohydrolase: GYM71_02435.

Modules complete in this genome:
  PRPP biosynthesis, ribose-5P => PRPP (M00005)
